Pathway: Nonribosomal peptide structures - Lichenicola cladoniae
KEGG pathway lck01054
Organism: Lichenicola cladoniae (Prokaryotes > Bacteria > Alphaproteobacteria > Lichenicola)
Derived from the reference map by orthology, which does not show that the pathway is active here.
Class: Metabolism > Metabolism of terpenoids and polyketides

[Genes]
  HN018_03455: amino acid racemase [K01779; EC 5.1.1.13]

[Compounds on the reference map, across all species]
L-Serine; Viomycin; Bleomycin B2; Microcystin LR; Gramicidin S; Pristinamycin IA; Mycosubtilin; Tyrocidine; Fengycin; Surfactin; Lichenysin D; Iturin A; Bacillomycin D; Syringomycin; Bacitracin A; Aminomalonyl-[acp]; Colibactin
